Pentose phosphate pathway - Temperatibacter marinus
KEGG pathway tmk00030
Organism: Temperatibacter marinus (Prokaryotes > Bacteria > Alphaproteobacteria > Temperatibacter)
The steps and any description are KEGG's general ones. This genome's genes are matched to them by orthology.
Class: Metabolism > Carbohydrate metabolism

The pentose phosphate pathway is a process of glucose turnover that produces NADPH as reducing equivalents and pentoses as essential parts of nucleotides. There are two different phases in the pathway. One is irreversible oxidative phase in which glucose-6P is converted to ribulose-5P by oxidative decarboxylation, and NADPH is generated. The other is reversible non-oxidative phase in which phosphorylated sugars are interconverted to generate xylulose-5P, ribulose-5P, and ribose-5P. Phosphoribosyl pyrophosphate (PRPP) formed from ribose-5P is an activated compound used in the biosynthesis of histidine and purine/pyrimidine nucleotides. This pathway map also shows the Entner-Doudoroff pathway where 6-P-gluconate is dehydrated and then cleaved into pyruvate and glyceraldehyde-3P.

Pentose phosphate pathway, non-oxidative phase, fructose-6P => ribose-5P (module M00007, complete in this genome):
1) D-Fructose 6-phosphate + D-Glyceraldehyde 3-phosphate <=> D-Erythrose 4-phosphate + D-Xylulose 5-phosphate (R01067, EC 2.2.1.1). Catalysed by transketolase: tkt (QGN29_06445).
2) D-Erythrose 4-phosphate + D-Fructose 6-phosphate <=> Sedoheptulose 7-phosphate + D-Glyceraldehyde 3-phosphate. Sedoheptulose 7-phosphate + D-Glyceraldehyde 3-phosphate <=> D-Erythrose 4-phosphate + D-Fructose 6-phosphate (R08575, EC 2.2.1.2). Catalysed by transaldolase: fsa (QGN29_06205).
3) Sedoheptulose 7-phosphate + D-Glyceraldehyde 3-phosphate <=> D-Ribose 5-phosphate + D-Xylulose 5-phosphate (R01641, EC 2.2.1.1). Catalysed by transketolase: tkt.
4) D-Xylulose 5-phosphate <=> D-Ribulose 5-phosphate. D-Ribulose 5-phosphate <=> D-Xylulose 5-phosphate (R01529, EC 5.1.3.1). Catalysed by ribulose-phosphate 3-epimerase: rpe (QGN29_06990).
5) D-Ribulose 5-phosphate <=> D-Ribose 5-phosphate. D-Ribose 5-phosphate <=> D-Ribulose 5-phosphate (R01056, EC 5.3.1.6). Catalysed by ribose 5-phosphate isomerase B: rpiB (QGN29_11760).

Entner-Doudoroff pathway, glucose-6P => glyceraldehyde-3P + pyruvate (module M00008, complete in this genome):
1) beta-D-Glucose 6-phosphate => D-Glucono-1,5-lactone 6-phosphate. beta-D-Glucose 6-phosphate + NADP+ <=> D-Glucono-1,5-lactone 6-phosphate + NADPH + H+ (R02736, EC 1.1.1.363, 1.1.1.49). Catalysed by glucose-6-phosphate 1-dehydrogenase: zwf (QGN29_02125).
2) D-Glucono-1,5-lactone 6-phosphate => 6-Phospho-D-gluconate. D-Glucono-1,5-lactone 6-phosphate + H2O <=> 6-Phospho-D-gluconate (R02035, EC 3.1.1.31). Catalysed by 6-phosphogluconolactonase: pgl (QGN29_02130).
3) 6-Phospho-D-gluconate => 2-Dehydro-3-deoxy-6-phospho-D-gluconate. 6-Phospho-D-gluconate <=> 2-Dehydro-3-deoxy-6-phospho-D-gluconate + H2O (R02036, EC 4.2.1.12). Catalysed by phosphogluconate dehydratase: edd (QGN29_02135).
4) 2-Dehydro-3-deoxy-6-phospho-D-gluconate <=> D-Glyceraldehyde 3-phosphate + Pyruvate (R05605, EC 4.1.2.14). Catalysed by 2-dehydro-3-deoxyphosphogluconate aldolase / (4S)-4-hydroxy-2-oxoglutarate aldolase: eda (QGN29_02140), eda (QGN29_05715), QGN29_06760.

Pentose phosphate pathway (Pentose phosphate cycle) (module M00004, partly present):
1) beta-D-Glucose 6-phosphate => D-Glucono-1,5-lactone 6-phosphate. Reaction R02736 (zwf), as in step 1 of module M00008. Alternatively: beta-D-Glucose 6-phosphate + NAD+ <=> D-Glucono-1,5-lactone 6-phosphate + NADH + H+ (R10907, EC 1.1.1.363). Catalysed by glucose-6-phosphate 1-dehydrogenase: zwf.
2) D-Glucono-1,5-lactone 6-phosphate => 6-Phospho-D-gluconate. Reaction R02035 (pgl), as in step 2 of module M00008.
3) 6-Phospho-D-gluconate => D-Ribulose 5-phosphate. Reaction R01528 or R10221. No gene is listed for this step.
4) D-Ribulose 5-phosphate <=> D-Xylulose 5-phosphate. Reaction R01529 (rpe), as in step 4 of module M00007.
5) From the product of step 3: D-Ribulose 5-phosphate <=> D-Ribose 5-phosphate. Reaction R01056 (rpiB), as in step 5 of module M00007.
6) D-Ribose 5-phosphate + D-Xylulose 5-phosphate <=> Sedoheptulose 7-phosphate + D-Glyceraldehyde 3-phosphate. Reaction R01641 (tkt), as in step 3 of module M00007.
7) Sedoheptulose 7-phosphate + D-Glyceraldehyde 3-phosphate <=> D-Erythrose 4-phosphate + D-Fructose 6-phosphate. Reaction R08575 (fsa), as in step 2 of module M00007.
8) D-Erythrose 4-phosphate + D-Xylulose 5-phosphate <=> D-Fructose 6-phosphate + D-Glyceraldehyde 3-phosphate. Reaction R01067 (tkt), as in step 1 of module M00007.
9) D-Fructose 6-phosphate <=> alpha-D-Glucose 6-phosphate. alpha-D-Glucose 6-phosphate <=> D-Fructose 6-phosphate (R13199, EC 5.3.1.9). Catalysed by glucose-6-phosphate isomerase: QGN29_02145.
10) alpha-D-Glucose 6-phosphate <=> beta-D-Glucose 6-phosphate (R02739, EC 5.3.1.9). Catalysed by glucose-6-phosphate isomerase: QGN29_02145.

Further reactions:
- D-Fructose 1,6-bisphosphate <=> D-Glyceraldehyde 3-phosphate. D-Fructose 1,6-bisphosphate <=> Glycerone phosphate + D-Glyceraldehyde 3-phosphate (R01068, EC 4.1.2.13). Catalysed by fructose-bisphosphate aldolase, class II: fbaA (QGN29_08645).
- D-Ribose 5-phosphate <=> 5-Phospho-alpha-D-ribose 1-diphosphate. ATP + D-Ribose 5-phosphate <=> AMP + 5-Phospho-alpha-D-ribose 1-diphosphate (R01049, EC 2.7.6.1). Catalysed by ribose-phosphate pyrophosphokinase: QGN29_08845.
- 2-Dehydro-3-deoxy-D-gluconate => 2-Dehydro-3-deoxy-6-phospho-D-gluconate. ATP + 2-Dehydro-3-deoxy-D-gluconate <=> ADP + 2-Dehydro-3-deoxy-6-phospho-D-gluconate (R01541, EC 2.7.1.45). Catalysed by 2-dehydro-3-deoxygluconokinase: QGN29_05720.
- D-Fructose 6-phosphate <=> D-Fructose 1,6-bisphosphate. Diphosphate + D-Fructose 6-phosphate <=> Orthophosphate + D-Fructose 1,6-bisphosphate (R00764, EC 2.7.1.90). Catalysed by diphosphate-dependent phosphofructokinase: QGN29_10695.
- D-Fructose 1,6-bisphosphate => D-Fructose 6-phosphate. D-Fructose 1,6-bisphosphate + H2O <=> D-Fructose 6-phosphate + Orthophosphate (R00762, EC 3.1.3.11). Catalysed by fructose-1,6-bisphosphatase II / sedoheptulose-1,7-bisphosphatase: glpX (QGN29_10245).
- alpha-D-Glucose 6-phosphate <=> beta-D-Fructose 6-phosphate (R02740, EC 5.3.1.9). Catalysed by glucose-6-phosphate isomerase: QGN29_02145.
- D-Gluconic acid => 6-Phospho-D-gluconate. ATP + D-Gluconic acid <=> ADP + 6-Phospho-D-gluconate (R01737, EC 2.7.1.12). Catalysed by gluconokinase: QGN29_14250.
- D-Glycerate => 2-Phospho-D-glycerate. D-Glycerate + ATP <=> 2-Phospho-D-glycerate + ADP (R08572, EC 2.7.1.165). Catalysed by glycerate 2-kinase: QGN29_14195.
- D-Glucono-1,5-lactone => D-Gluconic acid. D-Glucono-1,5-lactone + H2O <=> D-Gluconic acid (R01519, EC 3.1.1.17). Catalysed by gluconolactonase: QGN29_14245.
- alpha-D-Ribose 1-phosphate <=> D-Ribose 5-phosphate (R01057, EC 5.4.2.7). Catalysed by phosphopentomutase: QGN29_02095.
- 2-Deoxy-D-ribose 1-phosphate <=> 2-Deoxy-D-ribose 5-phosphate (R02749, EC 5.4.2.7). Catalysed by phosphopentomutase: QGN29_02095.
- 2-Deoxy-D-ribose 5-phosphate <=> D-Glyceraldehyde 3-phosphate. 2-Deoxy-D-ribose 5-phosphate <=> D-Glyceraldehyde 3-phosphate + Acetaldehyde (R01066, EC 4.1.2.4). Catalysed by deoxyribose-phosphate aldolase: QGN29_09230.

Modules complete in this genome:
- PRPP biosynthesis, ribose-5P => PRPP (M00005)
- Pentose phosphate pathway, non-oxidative phase, fructose-6P => ribose-5P (M00007)
- Entner-Doudoroff pathway, glucose-6P => glyceraldehyde-3P + pyruvate (M00008)
